Thiamine biosynthesis in Methanocella arvoryzae MRE50

Genome GCF_000063445.1 (Euryarchaeota); 8 of 11 orthologous groups present.

- ThiC, 4-amino-2-methyl-5-hydroxymethylpyrimidine (HMP) synthase ThiC (COG0422; EC 4.1.99.17): RCI_RS02470 (WP_012034796.1, 424 aa), RCI_RS12905 (WP_012036893.1, 424 aa)
  5-amino-1-(5-phospho-beta-D-ribosyl)imidazole + S-adenosyl-L-methionine = 4-amino-2-methyl-5-(phosphooxymethyl)pyrimidine + CO + 5'-deoxyadenosine + formate + L-methionine + 3 H(+)
- ThiD, Hydroxymethylpyrimidine/phosphomethylpyrimidine kinase (COG0351; EC 2.7.1.49;EC 2.7.4.7): RCI_RS06195 (WP_012035548.1, 257 aa)
  4-amino-5-hydroxymethyl-2-methylpyrimidine + ATP = 4-amino-2-methyl-5-(phosphooxymethyl)pyrimidine + ADP + H(+); 4-amino-2-methyl-5-(phosphooxymethyl)pyrimidine + ATP = 4-amino-2-methyl-5-(diphosphooxymethyl)pyrimidine + ADP
- ThiS, Sulfur carrier protein ThiS (COG2104): RCI_RS04945 (WP_048198073.1, 76 aa)
- ThiE, Thiamine monophosphate synthase (COG0352; EC 2.5.1.3): RCI_RS02785 (WP_012034861.1, 212 aa)
  (1) 2-[(2R,5Z)-2-carboxy-4-methylthiazol-5(2H)-ylidene]ethyl phosphate + 4-amino-2-methyl-5-(diphosphooxymethyl)pyrimidine + 2 H(+) = thiamine phosphate + CO2 + diphosphate. (2) 2-(2-carboxy-4-methylthiazol-5-yl)ethyl phosphate + 4-amino-2-methyl-5-(diphosphooxymethyl)pyrimidine + 2 H(+) = thiamine phosphate + CO2 + diphosphate. (3) 4-methyl-5-(2-phosphooxyethyl)-thiazole + 4-amino-2-methyl-5-(diphosphooxymethyl)pyrimidine + H(+) = thiamine phosphate + diphosphate
- ThiI, Adenylyl- and sulfurtransferase ThiI (COG0301; EC 2.8.1.4): RCI_RS07220 (WP_012035757.1, 393 aa), RCI_RS10430 (WP_012036394.1, 391 aa)
  [ThiI sulfur-carrier protein]-S-sulfanyl-L-cysteine + a uridine in tRNA + 2 reduced [2Fe-2S]-[ferredoxin] + ATP + H(+) = [ThiI sulfur-carrier protein]-L-cysteine + a 4-thiouridine in tRNA + 2 oxidized [2Fe-2S]-[ferredoxin] + AMP + diphosphate
- ThiH, 2-iminoacetate synthase ThiH (COG1060; EC 4.1.99.19): RCI_RS11490 (WP_048198519.1, 326 aa), RCI_RS11495 (WP_012036613.1, 349 aa), RCI_RS11500 (WP_012036614.1, 349 aa)
  L-tyrosine + S-adenosyl-L-methionine + NADPH = 2-iminoacetate + 4-methylphenol + 5'-deoxyadenosine + L-methionine + NADP(+)
- ThiL, Thiamine monophosphate kinase (COG0611; EC 2.7.4.16): RCI_RS01790 (WP_012034671.1, 322 aa)
  thiamine phosphate + ATP = thiamine diphosphate + ADP
- ThiM, Hydroxyethylthiazole kinase (COG2145; EC 2.7.1.50): RCI_RS02790 (WP_012034862.1, 266 aa)
  5-(2-hydroxyethyl)-4-methylthiazole + ATP = 4-methyl-5-(2-phosphooxyethyl)-thiazole + ADP + H(+)
Not found in this genome: ThiG (COG2022), ThiN (COG1564), ThiR (COG1992)
